Pathway: RNA degradation - Tenacibaculum retecalamus
KEGG pathway trt03018
Organism: Tenacibaculum retecalamus (Prokaryotes > Bacteria > Bacteroidota > Tenacibaculum)
Projected from a reference pathway through KEGG orthologs, so not all of it need apply to this organism.
Only part of this genome's gene assignments is listed here.
Class: Genetic Information Processing > Folding, sorting and degradation

## Genes
  pfkA (PG912_09500): 6-phosphofructokinase [K00850; EC 2.7.1.11]
  PG912_02610: polyribonucleotide nucleotidyltransferase [K00962; EC 2.7.7.8]
  PG912_07220: HD domain-containing protein [K00970; EC 2.7.7.19]
  eno (PG912_03870): phosphopyruvate hydratase [K01689; EC 4.2.1.11]
  rho (PG912_10610): transcription termination factor Rho [K03628]
  PG912_05770: RecQ family ATP-dependent DNA helicase [K03654; EC 5.6.2.4]
  recQ (PG912_07140): DNA helicase RecQ [K03654; EC 5.6.2.4]
  recQ (PG912_12090): DNA helicase RecQ [K03654; EC 5.6.2.4]
  dnaK (PG912_04925): molecular chaperone DnaK [K04043]
  groL (PG912_02920): chaperonin GroEL [K04077; EC 5.6.1.7]
  PG912_06580: DEAD/DEAH box helicase [K05592; EC 5.6.2.7]
  PG912_07045: DEAD/DEAH box helicase [K05592; EC 5.6.2.7]
  PG912_07800: DEAD/DEAH box helicase [K05592; EC 5.6.2.7]
  PG912_12210: DEAD/DEAH box helicase [K11927; EC 5.6.2.7]
  PG912_12755: DEAD/DEAH box helicase [K11927; EC 5.6.2.7]
  rnr (PG912_00015): ribonuclease R [K12573; EC 3.1.13.1]
  rny (PG912_08590): ribonucrease Y [K18682; EC 3.1.-.-]
  ppk2 (PG912_04635): polyphosphate kinase 2 [K22468; EC 2.7.4.34]
  ppk2 (PG912_04640): polyphosphate kinase 2 [K22468; EC 2.7.4.34]
